2804917.10 (emmamglass/ProbioticsAndWomensHealth): Carotenoid biosynthesis
Organism: Corynebacterium pseudokroppenstedtii
7 reactions and 2 genes.
The model file names no subsystems; reactions are grouped by the subsystem or pathway that their identifiers have in BiGG, VMH, KEGG or MetaCyc, so a group may be only a fragment of its pathway.
The model names genes by KEGG entries, such as ckp:ckrop_1332. These are probably homologs, not this organism's own genes.

- 2 Geranylgeranyl diphosphate -> PPi + H+ + Prephytoene diphosphate in the cytosol. Prephytoene-Diphosphate Synthase (EC 2.5.1.32, 2.5.1.99), encoded by ckp:ckrop_1332.
- Prephytoene diphosphate <-> 15-cis-Phytoene + PPi + H+ in the cytosol. Prephytoene-Diphosphate Synthase (EC 2.5.1.32), encoded by ckp:ckrop_1332.
- Prephytoene diphosphate <-> Phytoene + PPi + H+ in the cytosol. PSase (EC 2.5.1.32), encoded by ckp:ckrop_1332.
- delta-Carotene -> alpha-Carotene in the cytosol. RXN1F-148 (EC 5.5.1.-, 5.5.1.19), encoded by ckp:ckrop_0945.
- Lycopene -> gamma-Carotene in the cytosol. Lycopene Beta-Cyclase (EC 5.5.1.19), encoded by ckp:ckrop_0945.
- Neurosporene -> beta-Zeacarotene in the cytosol. RXN-8038 (EC 5.5.1.-, 5.5.1.19), encoded by ckp:ckrop_0945.
- beta-Zeacarotene -> 7,8-Dihydro-beta-carotene in the cytosol. Carotenoid Beta-End Group Lyase (Decyclizing) (EC 5.5.1.19), encoded by ckp:ckrop_0945.

Genes: ckp:ckrop_1332, ckp:ckrop_0945